Organism: Bacteroides helcogenes P 36-108. Proteins placed by automatic annotation (unreviewed entries).

Sub-pathway: isocitrate from oxaloacetate
Step 1 of 2: citrate synthase (unknown stereospecificity) (EC 2.3.3.16); citrate (Si)-synthase (EC 2.3.3.1). Genes: Bache_3313 (E6ST32)
  oxaloacetate + acetyl-CoA + H2O = citrate + CoA + H(+) [RHEA:16845]
Step 2 of 2: aconitate hydratase (EC 4.2.1.3). Genes: Bache_3315 (E6ST34)
  citrate = D-threo-isocitrate [RHEA:10336]

Pathway: tricarboxylic acid cycle (carbohydrate metabolism) in Bacteroides helcogenes P 36-108.
